A KEGG organism pathway
Organism: Mus musculus (house mouse) (Eukaryotes > Animals > Mammals > Rodents)

## Reaction sequence 1
1) trans,trans-Farnesyl diphosphate => Presqualene diphosphate. 2 trans,trans-Farnesyl diphosphate <=> Diphosphate + Presqualene diphosphate (R00702, EC 2.5.1.21). Catalysed by farnesyl-diphosphate farnesyltransferase: Fdft1 (14137).
2) Presqualene diphosphate => Squalene. Presqualene diphosphate + NADPH + H+ <=> Diphosphate + Squalene + NADP+ (R02872, EC 2.5.1.21). Catalysed by farnesyl-diphosphate farnesyltransferase: Fdft1.
3) Squalene => (S)-2,3-Epoxysqualene. Squalene + Oxygen + [Reduced NADPH---hemoprotein reductase] <=> (S)-2,3-Epoxysqualene + [Oxidized NADPH---hemoprotein reductase] + H2O (R02874, EC 1.14.14.17). Catalysed by squalene monooxygenase: Sqle (20775).
4) (S)-2,3-Epoxysqualene <=> Lanosterol (R03199, EC 5.4.99.7). Catalysed by lanosterol synthase: Lss (16987).
5) Lanosterol => 4,4-Dimethyl-5alpha-cholesta-8,14,24-trien-3beta-ol. Lanosterol + 3 [Reduced NADPH---hemoprotein reductase] + 3 Oxygen <=> 4,4-Dimethyl-5alpha-cholesta-8,14,24-trien-3beta-ol + Formate + 3 [Oxidized NADPH---hemoprotein reductase] + 4 H2O (R05640, EC 1.14.14.154). Catalysed by sterol 14alpha-demethylase: Cyp51 (13121).
6) 4,4-Dimethyl-5alpha-cholesta-8,14,24-trien-3beta-ol => 14-Demethyllanosterol. 14-Demethyllanosterol + NADP+ <=> 4,4-Dimethyl-5alpha-cholesta-8,14,24-trien-3beta-ol + NADPH + H+ (R05639, EC 1.3.1.70). Catalysed by Delta14-sterol reductase: Tm7sf2 (73166); Delta14-sterol reductase (lamin-B receptor): Lbr (98386).
7) 14-Demethyllanosterol => 4alpha-Methylzymosterol-4-carboxylate. 14-Demethyllanosterol + 6 Ferrocytochrome b5 + 3 Oxygen + 6 H+ <=> 4alpha-Methylzymosterol-4-carboxylate + 6 Ferricytochrome b5 + 4 H2O (R07509, EC 1.14.18.9). Catalysed by methylsterol monooxygenase: Msmo1 (66234).
8) 4alpha-Methylzymosterol-4-carboxylate => 3-Keto-4-methylzymosterol. 4alpha-Methylzymosterol-4-carboxylate + NADP+ <=> 3-Keto-4-methylzymosterol + NADPH + H+ + CO2 (R07494, EC 1.1.1.170). Catalysed by sterol-4alpha-carboxylate 3-dehydrogenase (decarboxylating): Nsdhl (18194).
9) 3-Keto-4-methylzymosterol => 4alpha-Methylzymosterol. 3-Keto-4-methylzymosterol + NADPH + H+ <=> 4alpha-Methylzymosterol + NADP+ (R07495, EC 1.1.1.270). Catalysed by 17beta-estradiol 17-dehydrogenase / 3beta-hydroxysteroid 3-dehydrogenase: Hsd17b7 (15490).
10) 4alpha-Methylzymosterol => 4alpha-Carboxy-5alpha-cholesta-8,24-dien-3beta-ol. 4alpha-Methylzymosterol + 6 Ferrocytochrome b5 + 3 Oxygen + 6 H+ <=> 4alpha-Carboxy-5alpha-cholesta-8,24-dien-3beta-ol + 6 Ferricytochrome b5 + 4 H2O (R12403, EC 1.14.18.9). Catalysed by methylsterol monooxygenase: Msmo1.
11) 4alpha-Carboxy-5alpha-cholesta-8,24-dien-3beta-ol => Zymosterone. 4alpha-Carboxy-5alpha-cholesta-8,24-dien-3beta-ol + NADP+ <=> Zymosterone + NADPH + H+ + CO2 (R12404, EC 1.1.1.170). Catalysed by sterol-4alpha-carboxylate 3-dehydrogenase (decarboxylating): Nsdhl.
12) Zymosterone => Zymosterol. Zymosterone + NADPH + H+ <=> Zymosterol + NADP+ (R12405, EC 1.1.1.270). Catalysed by 17beta-estradiol 17-dehydrogenase / 3beta-hydroxysteroid 3-dehydrogenase: Hsd17b7.
13) Zymosterol <=> 5alpha-Cholest-8-en-3beta-ol. Zymosterol + NADPH + H+ <=> 5alpha-Cholest-8-en-3beta-ol + NADP+ (R07498, EC 1.3.1.72). Catalysed by Delta24-sterol reductase: Dhcr24 (74754).
14) 5alpha-Cholest-8-en-3beta-ol => Lathosterol. Lathosterol <=> 5alpha-Cholest-8-en-3beta-ol (R03353, EC 5.3.3.5). Catalysed by cholestenol Delta-isomerase: Ebp (13595).
15) Lathosterol => 7-Dehydrocholesterol. Lathosterol + 2 Ferrocytochrome b5 + Oxygen + 2 H+ <=> 7-Dehydrocholesterol + 2 Ferricytochrome b5 + 2 H2O (R07215, EC 1.14.19.20). Catalysed by Delta7-sterol 5-desaturase: Sc5d (235293).
16) 7-Dehydrocholesterol => Cholesterol. Cholesterol + NAD+ <=> 7-Dehydrocholesterol + NADH + H+ (R01451, EC 1.3.1.21). Catalysed by 7-dehydrocholesterol reductase: Dhcr7 (13360). Alternatively: Cholesterol + NADP+ <=> 7-Dehydrocholesterol + NADPH + H+ (R01456, EC 1.3.1.21). Catalysed by 7-dehydrocholesterol reductase: Dhcr7.

## Reaction sequence 2
1) 7-Dehydrocholesterol => Vitamin D3. 7-Dehydrocholesterol + hn <=> Vitamin D3 (R03311). Non-enzymatic.
2) Vitamin D3 => Calcidiol. Calcidiol + [Oxidized NADPH---hemoprotein reductase] + H2O <=> Vitamin D3 + [Reduced NADPH---hemoprotein reductase] + Oxygen (R03611, EC 1.14.14.24). Catalysed by vitamin D 25-hydroxylase: Cyp2r1 (244209).
3) Calcidiol => Calcitriol. Calcidiol + 2 Reduced adrenal ferredoxin + 2 H+ + Oxygen <=> Calcitriol + Oxidized adrenal ferredoxin + H2O (R03610, EC 1.14.15.18). Catalysed by calcidiol 1-monooxygenase (25-hydroxyvitamin D3 1alpha-hydroxylase): Cyp27b1 (13115).

## Further reactions
Obtusifoliol => 4alpha-Methyl-5alpha-ergosta-8,14,24(28)-trien-3beta-ol. Obtusifoliol + 3 [Reduced NADPH---hemoprotein reductase] + 3 Oxygen <=> 4alpha-Methyl-5alpha-ergosta-8,14,24(28)-trien-3beta-ol + Formate + 3 [Oxidized NADPH---hemoprotein reductase] + 4 H2O (R05731, EC 1.14.14.154). Catalysed by sterol 14alpha-demethylase: Cyp51.
4alpha-Methyl-5alpha-ergosta-8,14,24(28)-trien-3beta-ol => 4alpha-Methylfecosterol. 4alpha-Methyl-5alpha-ergosta-8,14,24(28)-trien-3beta-ol + NADPH + H+ <=> 4alpha-Methylfecosterol + NADP+ (R07483, EC 1.3.1.70). Catalysed by Delta14-sterol reductase: Tm7sf2.
4alpha-Methylfecosterol <=> 24-Methylenelophenol (R07484, EC 5.3.3.5). Catalysed by cholestenol Delta-isomerase: Ebp.
Delta7-Avenasterol => 5-Dehydroavenasterol. Delta7-Avenasterol + 2 Ferrocytochrome b5 + Oxygen + 2 H+ <=> 5-Dehydroavenasterol + 2 Ferricytochrome b5 + 2 H2O (R07486, EC 1.14.19.20). Catalysed by Delta7-sterol 5-desaturase: Sc5d.
5-Dehydroavenasterol <=> Isofucosterol (R07487, EC 1.3.1.21). Catalysed by 7-dehydrocholesterol reductase: Dhcr7.
Isofucosterol => beta-Sitosterol. Isofucosterol + NADPH + H+ <=> beta-Sitosterol + NADP+ (R07488, EC 1.3.1.-). Catalysed by Delta24-sterol reductase: Dhcr24.
Episterol => 5-Dehydroepisterol. Episterol + 2 Ferrocytochrome b5 + Oxygen + 2 H+ <=> 5-Dehydroepisterol + 2 Ferricytochrome b5 + 2 H2O (R07491, EC 1.14.19.20). Catalysed by Delta7-sterol 5-desaturase: Sc5d.
5-Dehydroepisterol <=> 24-Methylenecholesterol (R07492, EC 1.3.1.21). Catalysed by 7-dehydrocholesterol reductase: Dhcr7.
24-Methylenecholesterol => Campesterol. 24-Methylenecholesterol + NADPH + H+ <=> Campesterol + NADP+ (R07493, EC 1.3.1.-). Catalysed by Delta24-sterol reductase: Dhcr24.
Episterol => 5,7,24(28)-Ergostatrienol. Episterol + 2 Ferrocytochrome b5 + Oxygen + 2 H+ <=> 5,7,24(28)-Ergostatrienol + 2 Ferricytochrome b5 + 2 H2O (R07505). Catalysed by Delta7-sterol 5-desaturase: Sc5d.
24-Methylenecholesterol => 24-epi-Campesterol. 24-Methylenecholesterol + NADPH + H+ <=> 24-epi-Campesterol + NADP+ (R11096, EC 1.3.1.-). Catalysed by Delta24-sterol reductase: Dhcr24.
Lanosterol <=> 24,25-Dihydrolanosterol. Lanosterol + NADPH + H+ <=> 24,25-Dihydrolanosterol + NADP+ (R03689, EC 1.3.1.72). Catalysed by Delta24-sterol reductase: Dhcr24.
Lanosterol => 4,4-Dimethyl-5alpha-cholesta-8,14,24-trien-3beta-ol. Lanosterol + 6 Reduced ferredoxin + 6 H+ + 3 Oxygen <=> 4,4-Dimethyl-5alpha-cholesta-8,14,24-trien-3beta-ol + Formate + 6 Oxidized ferredoxin + 4 H2O (R12323, EC 1.14.15.36). Catalysed by sterol 14alpha-demethylase: Cyp51.
14-Demethyllanosterol <=> 4,4-Dimethyl-5alpha-cholesta-8-en-3beta-ol. 14-Demethyllanosterol + NADPH + H+ <=> 4,4-Dimethyl-5alpha-cholesta-8-en-3beta-ol + NADP+ (R07499, EC 1.3.1.72). Catalysed by Delta24-sterol reductase: Dhcr24.
Zymosterol <=> 5alpha-Cholesta-7,24-dien-3beta-ol (R04804, EC 5.3.3.5). Catalysed by cholestenol Delta-isomerase: Ebp.
7-Dehydrodesmosterol <=> 7-Dehydrocholesterol. 7-Dehydrodesmosterol + NADPH + H+ <=> 7-Dehydrocholesterol + NADP+ (R07507, EC 1.3.1.72). Catalysed by Delta24-sterol reductase: Dhcr24.
Lathosterol <=> 5alpha-Cholesta-7,24-dien-3beta-ol. Lathosterol + NADP+ <=> 5alpha-Cholesta-7,24-dien-3beta-ol + NADPH + H+ (R05703, EC 1.3.1.72). Catalysed by Delta24-sterol reductase: Dhcr24.
Cholesterol <=> Desmosterol. Cholesterol + NADP+ <=> Desmosterol + H+ + NADPH (R01457, EC 1.3.1.72). Catalysed by Delta24-sterol reductase: Dhcr24.
Cholesterol <=> Cholesterol ester. Acyl-CoA + Cholesterol <=> CoA + Cholesterol ester (R01461, EC 2.3.1.26). Catalysed by sterol O-acyltransferase: Soat1 (20652), Soat2 (223920).
Cholesterol ester => Cholesterol. Cholesterol ester + H2O <=> Cholesterol + Fatty acid (R01462, EC 3.1.1.13). Catalysed by lysosomal acid lipase/cholesteryl ester hydrolase: Lipa (16889); bile salt-stimulated lipase: Cel (12613).
Calcidiol => Secalciferol. Calcidiol + 2 Reduced adrenal ferredoxin + 2 H+ + Oxygen <=> Secalciferol + 2 Oxidized adrenal ferredoxin + H2O (R09516, EC 1.14.15.16). Catalysed by vitamin D3 24-hydroxylase: Cyp24a1 (13081).
Calcitriol => Calcitetrol. Calcitriol + 2 Reduced adrenal ferredoxin + 2 H+ + Oxygen <=> Calcitetrol + 2 Oxidized adrenal ferredoxin + H2O (R09515, EC 1.14.15.16). Catalysed by vitamin D3 24-hydroxylase: Cyp24a1.

## Compounds on the reference map, across all species
Cholesterol; trans,trans-Farnesyl diphosphate; Squalene; (S)-2,3-Epoxysqualene; 7-Dehydrocholesterol; Lathosterol; Calcidiol; Calcitriol; Ergosterol; Lanosterol; beta-Sitosterol; Campesterol; Desmosterol; Cycloartenol; Obtusifoliol; Cycloeucalenol; Cholesterol ester; Presqualene diphosphate; 5alpha-Cholest-8-en-3beta-ol; Fecosterol; 4alpha-Methylzymosterol; 7-Dehydrodesmosterol; 14-Demethyllanosterol; 24,25-Dihydrolanosterol; Zymosterol; 5alpha-Cholesta-7,24-dien-3beta-ol; Ergosta-5,7,22,24(28)-tetraen-3beta-ol; Vitamin D2; Stigmasterol; Vitamin D3; Secalciferol; Brassicasterol; Isofucosterol; 24-Methylidenecycloartanol; 4,4-Dimethyl-5alpha-cholesta-8,14,24-trien-3beta-ol; 4alpha-Methyl-5alpha-ergosta-8,14,24(28)-trien-3beta-ol; 24-Methylenelophenol; 24-Ethylidenelophenol; 4alpha-Methylfecosterol; Episterol; 5-Dehydroepisterol; 24-Methylenecholesterol; Delta7-Avenasterol; 5-Dehydroavenasterol; 4alpha-Methylzymosterol-4-carboxylate; 3-Keto-4-methylzymosterol; 4,4-Dimethyl-5alpha-cholesta-8-en-3beta-ol; Calcitetrol; 24-epi-Campesterol; 4alpha-Carboxy-5alpha-cholesta-8,24-dien-3beta-ol; 3beta-Hydroxy-4beta,14alpha-dimethyl-9beta,19-cyclo-5alpha-ergost-24(24(1))-en-4alpha-carboxylate; 3beta-Hydroxyergosta-7,24(24(1))-dien-4alpha-carboxylate; 4alpha-Carboxy-stigmasta-7,24(24(1))-dien-3beta-ol; Cycloeucalenone; Episterone; Avenastenone; Zymosterone

This pathway is Steroid biosynthesis - Mus musculus (house mouse).
KEGG pathway mmu00100
Class: Metabolism > Lipid metabolism

## Modules complete in this genome
Cholecalciferol biosynthesis (M00103)
Cholesterol biosynthesis, FPP => cholesterol (M00101)

## Related pathways
Primary bile acid biosynthesis; Steroid hormone biosynthesis; Terpenoid backbone biosynthesis

## References
Koshiba K and Kamiya Y. [Atarasii Syokubutuhorumon no Kagaku] (In Japanese) Koudansya saientific:199-138 (2002)
Morikawa T et al. Cytochrome P450 CYP710A encodes the sterol C-22 desaturase in Arabidopsis and tomato. Plant Cell 18:1008-22 (2006) doi:10.1105/tpc.105.036012
Lange BM and Ghassemian M. Genome organization in Arabidopsis thaliana: a survey for genes involved in isoprenoid and chlorophyll metabolism. Plant Mol Biol 51:925-48 (2003) doi:10.1023/A:1023005504702
